Organism: Chitinophaga japonensis. Proteins placed by automatic annotation (unreviewed entries).

Sub-pathway: S-adenosyl-L-methionine from L-methionine
Step 1 of 1: methionine adenosyltransferase (EC 2.5.1.6). Genes: metK (LX66_4996, A0A562SN52)
  L-methionine + ATP + H2O = S-adenosyl-L-methionine + phosphate + diphosphate [RHEA:21080]

Pathway: S-adenosyl-L-methionine biosynthesis (amino-acid biosynthesis) in Chitinophaga japonensis.
